Phototransduction - fly - Pleurodeles waltl (Iberian ribbed newt)
KEGG pathway pwl04745
Organism: Pleurodeles waltl (Iberian ribbed newt) (Eukaryotes > Animals > Amphibians > Caudata)
The steps and any description are KEGG's general ones. This genome's genes are matched to them by orthology.
Class: Organismal Systems > Sensory system

Phototransduction is the process that converts the signal of light (photons) into a change of membrane potential in photoreceptor cells. Drosophila visual signaling is initiated with the activation of rhodopsin by light. Rhodopsin is composed of a protein, opsin, covalently linked to a chromophore, 3-hydroxy-11-cis-retinal. Upon absorption of a light photon the chromophore is isomerized from the 11-cis to the all-trans configuration which induces a structural change that activates the opsin. This photoconversion activates heterotrimeric Gq protein via GTP-GDP exchange, releasing the G(alpha)q subunit. G(alpha)q activates PLC, generating InsP3 and DAG from PIP2. DAG may further release polyunsaturated fatty acids (PUFAs) via action of DAG lipase. This reaction leads to the opening of cation-selective channels (trp and trpl genes) and causes the depolarization of the photoreceptor cells. The transduction proteins rhodopsin, G(alpha)q, PLC, PKC, TRP, and TRPL are coordinated by a polymer of INAD scaffold proteins.

## Interactions and regulation (reference wiring, genes placed by orthology)
* Key: -> activation, -| inhibition, => induced expression, =| repressed expression, --- binding, -+- dissociation, ..> indirect effect, -/- lost interaction, ... state change.
* CALM1 group (CALM1, CALML4, CALM2, 138259431 [CALM], 138260810 [CALM], 138296079 [CALM]) --- MYO3A/MYO3B
* MYO3A/MYO3B --- ACTG1 group (ACTG1, 138261231 [ACTB_G1], 138261232 [ACTB_G1], 138261234 [ACTB_G1], 138261235 [ACTB_G1], 138261236 [ACTB_G1], 138261237 [ACTB_G1], 138261238 [ACTB_G1])
* GNG13/138288559 [GNAQ] -> PLCB3 group (PLCB3, PLCB2, PLCB4, PLCB1)
* PLCB3 group -> Diacylglycerol; D-myo-Inositol 1,4,5-trisphosphate
* Diacylglycerol -> PRKCA
* PRKCA -> TRPC4 (phosphorylation)
* D-myo-Inositol 1,4,5-trisphosphate -> ITPR1
* Arachidonate -> TRPC4
* Calcium cation -> PRKCA
* Calcium cation --- CALM1 group
* Calcium cation ..> TRPC4

## Genes
* GRK3 (138266206): beta-adrenergic-receptor kinase [K00910; EC 2.7.11.15]
* GRK2 (138293651): beta-adrenergic-receptor kinase [K00910; EC 2.7.11.15]
* 138259431: calmodulin-1-like [K02183]
* CALM1 (138260061): (RefSeq) calmodulin-1 [K02183]
* 138260810: calmodulin-1-like [K02183]
* CALML4 (138284273): (RefSeq) calmodulin-like protein 4 isoform X1 [K02183]
* CALM2 (138295628): (RefSeq) calmodulin-2 isoform X1 [K02183]
* 138296079: calmodulin-1-like [K02183]
* PRKCA (138245885): classical protein kinase C alpha type [K02677; EC 2.7.11.13]
* CAMK2A (138245703): calcium/calmodulin-dependent protein kinase (CaM kinase) II [K04515; EC 2.7.11.17]
* CAMK2B (138266010): calcium/calmodulin-dependent protein kinase (CaM kinase) II [K04515; EC 2.7.11.17]
* CAMK2D (138301439): calcium/calmodulin-dependent protein kinase (CaM kinase) II [K04515; EC 2.7.11.17]
* GNG13 (138261137): (RefSeq) guanine nucleotide-binding protein G(I)/G(S)/G(O) subunit gamma-13 [K04547]
* 138288559: guanine nucleotide-binding protein G(q) subunit alpha [K04634]
* ITPR1 (138258987): inositol 1,4,5-triphosphate receptor type 1 [K04958]
* TRPC4 (138250530): transient receptor potential cation channel subfamily C member 4 [K04967]
* ACTG1 (138245825): (RefSeq) actin, cytoplasmic 2 [K05692]
* 138261231: actin, cytoplasmic 3 [K05692]
* 138261232: actin, cytoplasmic 1-like [K05692]
* 138261234: actin, cytoplasmic 1-like [K05692]
* 138261235: actin, cytoplasmic 1-like [K05692]
* 138261236: actin, cytoplasmic 1-like isoform X1 [K05692]
* 138261237: actin, cytoplasmic 1-like [K05692]
* 138261238: actin, cytoplasmic 1 [K05692]
* PLCB3 (138259923): phosphatidylinositol phospholipase C, beta [K05858; EC 3.1.4.11]
* PLCB2 (138260267): phosphatidylinositol phospholipase C, beta [K05858; EC 3.1.4.11]
* PLCB4 (138295690): phosphatidylinositol phospholipase C, beta [K05858; EC 3.1.4.11]
* PLCB1 (138295692): phosphatidylinositol phospholipase C, beta [K05858; EC 3.1.4.11]
* MYO3A (138261850): myosin III [K08834; EC 2.7.11.1]
* MYO3B (138283607): myosin III [K08834; EC 2.7.11.1]
* DAGLB (138261400): sn1-specific diacylglycerol lipase [K13806; EC 3.1.1.116]
* DAGLA (138284461): sn1-specific diacylglycerol lipase [K13806; EC 3.1.1.116]
* PPEF1 (138250091): serine/threonine-protein phosphatase with EF-hands [K13807; EC 3.1.3.16]
* PPEF2 (138298015): serine/threonine-protein phosphatase with EF-hands [K13807; EC 3.1.3.16]
